Organism: Erythrobacter litoralis HTCC2594, genome GCF_000013005.1 (Alphaproteobacteria); 5 of 8 orthologous groups of one pathway present.

- PdxB, 4-phosphoerythronate dehydrogenase (COG1052; EC 1.1.1.290): EL2594_RS06650 (WP_011414272.1, 338 aa)
  4-phospho-D-erythronate + NAD(+) = (R)-3-hydroxy-2-oxo-4-phosphooxybutanoate + NADH + H(+)
- dxs, Deoxyxylulose-5-phosphate synthase (COG1154; EC 2.2.1.7): EL2594_RS12315 (WP_011415418.1, 640 aa)
  D-glyceraldehyde 3-phosphate + pyruvate + H(+) = 1-deoxy-D-xylulose 5-phosphate + CO2
- pdxA, 4-hydroxy-L-threonine phosphate dehydrogenase PdxA (COG1995; EC 1.1.1.262): EL2594_RS08800 (WP_011414701.1, 336 aa)
  4-(phosphooxy)-L-threonine + NAD(+) = 3-amino-2-oxopropyl phosphate + CO2 + NADH
- pdxJ, Pyridoxine 5'-phosphate synthase PdxJ (COG0854; EC 2.6.99.2): EL2594_RS02680 (WP_041685008.1, 251 aa)
  3-amino-2-oxopropyl phosphate + 1-deoxy-D-xylulose 5-phosphate = pyridoxine 5'-phosphate + phosphate + 2 H2O + H(+)
- pdxH, Pyridoxine/pyridoxamine 5'-phosphate oxidase (COG0259; EC 1.4.3.5): EL2594_RS13220 (WP_011415601.1, 212 aa)
  (1) pyridoxamine 5'-phosphate + O2 + H2O = pyridoxal 5'-phosphate + H2O2 + NH4(+). (2) pyridoxine 5'-phosphate + O2 = pyridoxal 5'-phosphate + H2O2
Not found in this genome: pdxK (COG2240), SNZ1 (COG0214), SNZ2 (COG0311)

Pathway or system: Pyridoxal phosphate biosynthesis.
